Organism: Leminorella richardii. Proteins placed by automatic annotation (unreviewed entries).

Sub-pathway: L-ornithine from N(2)-acetyl-L-ornithine (linear)
Step 1 of 1: acetylornithine deacetylase (EC 3.5.1.16). Genes: argE_1 (NCTC12151_00115, A0A2X4U3A8)
  N(2)-acetyl-L-ornithine + H2O = L-ornithine + acetate [RHEA:15941]

Sub-pathway: N(2)-acetyl-L-ornithine from L-glutamate
Step 1 of 4: amino-acid N-acetyltransferase (EC 2.3.1.1). Genes: argA (NCTC12151_00680, A0A2X4UKY3)
  L-glutamate + acetyl-CoA = N-acetyl-L-glutamate + CoA + H(+) [RHEA:24292]
Step 2 of 4: acetylglutamate kinase (EC 2.7.2.8). Genes: argB (NCTC12151_00117, A0A2X4UMT5)
  N-acetyl-L-glutamate + ATP = N-acetyl-L-glutamyl 5-phosphate + ADP [RHEA:14629]
Step 3 of 4: N-acetyl-gamma-glutamyl-phosphate reductase (EC 1.2.1.38). Genes: argC (NCTC12151_00116, A0A2X4UFH2)
  N-acetyl-L-glutamate 5-semialdehyde + phosphate + NADP(+) = N-acetyl-L-glutamyl 5-phosphate + NADPH + H(+) [RHEA:21588]
Step 4 of 4: acetylornithine transaminase (EC 2.6.1.11); succinyldiaminopimelate transaminase (EC 2.6.1.17). Genes: argD (NCTC12151_00331, A0A2X4U791)
  N(2)-acetyl-L-ornithine + 2-oxoglutarate = N-acetyl-L-glutamate 5-semialdehyde + L-glutamate [RHEA:18049]
  N-succinyl-(2S,6S)-2,6-diaminopimelate + 2-oxoglutarate = (S)-2-succinylamino-6-oxoheptanedioate + L-glutamate [RHEA:11960]

Sub-pathway: carbamoyl phosphate from bicarbonate
Step 1 of 1: carbamoyl-phosphate synthase (glutamine-hydrolyzing) (EC 6.3.5.5). Genes: carA (NCTC12151_02657, A0A2X4UW59)
  hydrogencarbonate + L-glutamine + 2 ATP + H2O = carbamoyl phosphate + L-glutamate + 2 ADP + phosphate + 2 H(+) [RHEA:18633]
  L-glutamine + H2O = L-glutamate + NH4(+) [RHEA:15889]
Step 1 of 1: carbamoyl-phosphate synthase (glutamine-hydrolyzing) (EC 6.3.5.5); carbamoyl-phosphate synthase (ammonia) (EC 6.3.4.16). Genes: carB (NCTC12151_02656, A0A2X4US48)
  hydrogencarbonate + L-glutamine + 2 ATP + H2O = carbamoyl phosphate + L-glutamate + 2 ADP + phosphate + 2 H(+) [RHEA:18633]
  hydrogencarbonate + NH4(+) + 2 ATP = carbamoyl phosphate + 2 ADP + phosphate + 2 H(+) [RHEA:18029]

Sub-pathway: L-arginine from L-ornithine and carbamoyl phosphate
Step 2 of 3: argininosuccinate synthase (EC 6.3.4.5). Genes: argG (NCTC12151_03400, A0A2X4UZ07)
  L-citrulline + L-aspartate + ATP = 2-(N(omega)-L-arginino)succinate + AMP + diphosphate + H(+) [RHEA:10932]
Step 3 of 3: argininosuccinate lyase (EC 4.3.2.1). Genes: argH_2 (NCTC12151_00601, A0A2X4U8A8), argH_1 (NCTC12151_00118, A0A2X4UIE4), argH_3 (NCTC12151_02109, A0A2X4UNQ9)
  2-(N(omega)-L-arginino)succinate = fumarate + L-arginine [RHEA:24020]

Not placed at a step:
Other members. Genes: argR (NCTC12151_03070, A0A2X4XTT8)

Pathway: L-arginine biosynthesis (amino-acid biosynthesis) in Leminorella richardii.
